MapMan bin: Protein homeostasis > protein quality control > mitochondrial Hsp70 chaperone system > chaperone (mtHsc70)
Species: Oryza sativa ssp. japonica
Database: MapMan bin assignment (PLAZA 5.0)
Identifier: 19.1.3.1
Parent bin: Protein homeostasis > protein quality control > mitochondrial Hsp70 chaperone system

Genes assigned to this bin (3):
- LOC9270165 (heat shock 70 kDa protein, mitochondrial)
- LOC4330888 (heat shock 70 kDa protein, mitochondrial)
- LOC4331379 (heat shock 70 kDa protein, mitochondrial)
